# Benzoate degradation - Stenotrophomonas lactitubi
KEGG pathway slab00362
Organism: Stenotrophomonas lactitubi (Prokaryotes > Bacteria > other Gammaproteobacteria > Stenotrophomonas)
Genes are placed on KEGG's reference pathway by orthology. The organism may not use every step.
Only part of this genome's gene assignments is listed here.
Class: Metabolism > Xenobiotics biodegradation and metabolism

Reactions
  3-Hydroxypimeloyl-CoA => 3-Oxopimeloyl-CoA. 3-Hydroxypimeloyl-CoA + NAD+ <=> 3-Oxopimeloyl-CoA + NADH + H+ (R05305, EC 1.1.1.35). Catalysed by 3-hydroxyacyl-CoA dehydrogenase / enoyl-CoA hydratase / 3-hydroxybutyryl-CoA epimerase: AB9L18_05410.
  Crotonoyl-CoA => (S)-3-Hydroxybutanoyl-CoA. (S)-3-Hydroxybutanoyl-CoA <=> Crotonoyl-CoA + H2O (R03026, EC 4.2.1.17). Catalysed by 3-hydroxyacyl-CoA dehydrogenase / enoyl-CoA hydratase / 3-hydroxybutyryl-CoA epimerase: AB9L18_05410.
  Acetoacetyl-CoA => Acetyl-CoA. 2 Acetyl-CoA <=> CoA + Acetoacetyl-CoA (R00238, EC 2.3.1.9). Catalysed by acetyl-CoA C-acetyltransferase: AB9L18_05550.
